# Nitrotoluene degradation - Polynucleobacter wuianus
KEGG pathway pwu00633
Organism: Polynucleobacter wuianus (Prokaryotes > Bacteria > Betaproteobacteria > Polynucleobacter)
Derived from the reference map by orthology, which does not show that the pathway is active here.
Class: Metabolism > Xenobiotics biodegradation and metabolism

[Reactions]
* Trinitrotoluene => 4-Hydroxylamino-2,6-dinitrotoluene. Trinitrotoluene + 2 NADPH + 2 H+ <=> 4-Hydroxylamino-2,6-dinitrotoluene + 2 NADP+ + H2O (R08014, EC 1.-.-.-). Catalysed by N-ethylmaleimide reductase: A8O14_03285.
* Trinitrotoluene => 4-Hydroxylamino-2,6-dinitrotoluene. Trinitrotoluene + 2 NADH + 2 H+ <=> 4-Hydroxylamino-2,6-dinitrotoluene + 2 NAD+ + H2O (R08017, EC 1.-.-.-). Catalysed by N-ethylmaleimide reductase: A8O14_03285.
* Trinitrotoluene => 2-Hydroxylamino-4,6-dinitrotoluene. Trinitrotoluene + 2 NADH + 2 H+ <=> 2-Hydroxylamino-4,6-dinitrotoluene + 2 NAD+ + H2O (R08042, EC 1.-.-.-). Catalysed by N-ethylmaleimide reductase: A8O14_03285.
